Lysine metabolism in Sphingomonas pituitosa NBRC 102491
Subsystem of EMBL GEMs Sphingomonas pituitosa NBRC 102491, a genome-scale metabolic model of Sphingomonas pituitosa NBRC 102491. It holds 11 reactions and 4 genes.
The model file names no subsystems; reactions are grouped by the subsystem or pathway that their identifiers have in BiGG, VMH, KEGG or MetaCyc, so a group may be only a fragment of its pathway.

1. 2 aminoadipate transaminase, EC 2.6.1.39
   L-Glutamate + 2 Oxoadipate ⇌ 2-Oxoglutarate + L 2 Aminoadipate  (cytosol)

2. Lysine racemase, EC 5.1.1.9
   L-Lysine ⇌ D-Lysine  (cytosol)

3. D Lysinepyruvate aminotransferase
   Pyruvate + D-Lysine ⇌ D-Alanine + 6-Amino-2-oxohexanoate  (cytosol)

4. PPD2CSPp spontaneous cyclization reaction
   6-Amino-2-oxohexanoate ⇌ H2O + Delta1-Piperideine-2-carboxylate  (cytosol)

5. L PipecolateNADP 2 oxidoreductase, EC 1.5.1.21
   H+ + Nicotinamide adenine dinucleotide phosphate - reduced + Delta1-Piperideine-2-carboxylate → Nicotinamide adenine dinucleotide phosphate + L-Pipecolate  (cytosol)
   Genes: WP_066718784.1

6. L Pipecolateoxygen 1 6 oxidoreductase, EC 1.5.3.7
   O2 + L-Pipecolate → H+ + Hydrogen peroxide + 2,3,4,5-Tetrahydropyridine-2-carboxylate  (cytosol)

7. AAPSAS, EC 1.2.1.31, 1.4.1.18
   H+ + H2O + 2,3,4,5-Tetrahydropyridine-2-carboxylate ⇌ L 2 Aminoadipate 6 semialdehyde  (cytosol)

8. L-aminoadipate-semialdehyde dehydrogenase (NADH), EC 1.2.1.31
   H2O + Nicotinamide adenine dinucleotide + L 2 Aminoadipate 6 semialdehyde → 2 H+ + Nicotinamide adenine dinucleotide - reduced + L 2 Aminoadipate  (cytosol)

9. 2 Oxoadipatelipoamde 2 oxidoreductase decarboxylating and acceptor succinylating, EC 1.2.4.2
   H+ + 2 Oxoadipate + Lipoamide → CO2 + S-Glutaryldihydrolipoamide  (cytosol)
   Genes: WP_066726978.1

10. Glutaryl CoAdihydrolipoamide S succinyltransferase, EC 2.3.1.61
   Coenzyme A + S-Glutaryldihydrolipoamide → Dihydrolipoamide + Glutaryl-CoA  (cytosol)
   Genes: WP_066726980.1

11. Glutaryl-CoA dehydrogenase (citosol), EC 1.3.99.7
   Flavin adenine dinucleotide oxidized + H+ + Glutaryl-CoA → Crotonoyl-CoA + CO2 + Flavin adenine dinucleotide reduced  (cytosol)
   Genes: WP_066726778.1